MapMan bin: Photosynthesis > photophosphorylation > photosystem II > LHC-II complex
Species: Cenchrus purpureus
Database: MapMan bin assignment (PLAZA 5.0)
Identifier: 1.1.1.1
Parent bin: Photosynthesis > photophosphorylation > photosystem II
Child terms with annotated genes: Photosynthesis > photophosphorylation > photosystem II > LHC-II complex > component LHCb1/2/3 (15); Photosynthesis > photophosphorylation > photosystem II > LHC-II complex > component LHCb4 (2); Photosynthesis > photophosphorylation > photosystem II > LHC-II complex > component LHCb5 (3); Photosynthesis > photophosphorylation > photosystem II > LHC-II complex > component LHCb6 (2); Photosynthesis > photophosphorylation > photosystem II > LHC-II complex > component LHCq (1)

Photosynthesis > photophosphorylation > photosystem II > LHC-II complex > component LHCb1/2/3 (15):
GWHGAORA003926 GWHGAORA006640 GWHGAORA007323 GWHGAORA018771 GWHGAORA031783 GWHGAORA031813 GWHGAORA032510 GWHGAORA038848 GWHGAORA043850 GWHGAORA043854 GWHGAORA044640 GWHGAORA048472 GWHGAORA049140 GWHGAORA051848 GWHGAORA051863

Photosynthesis > photophosphorylation > photosystem II > LHC-II complex > component LHCb4 (2):
GWHGAORA006650, GWHGAORA049123

Photosynthesis > photophosphorylation > photosystem II > LHC-II complex > component LHCb5 (3):
GWHGAORA042526, GWHGAORA042535, GWHGAORA011524

Photosynthesis > photophosphorylation > photosystem II > LHC-II complex > component LHCb6 (2):
GWHGAORA022720 GWHGAORA061862

Photosynthesis > photophosphorylation > photosystem II > LHC-II complex > component LHCq (1):
- GWHGAORA008585
